Carbohydrate-active enzymes of one genome, by CAZy family (locus or protein name [GenBank protein]).
Glycoside Hydrolases (GH) in 60 proteins; GlycosylTransferases (GT) in 43 proteins; Carbohydrate Esterases (CE) in 2 proteins; Carbohydrate-Binding Modules (CBM) in 14 proteins

GH1 (7): PWP88_02120 (fragment) [XVL57288.1]; PWP88_11370 [XVL53938.1]; PWP88_08315 [XVL57012.1]; PWP88_16530 [XVL54907.1]; PWP88_18775 (fragment) [XVL55324.1]; PWP88_02125 (fragment) [XVL55815.1]; PWP88_18770 (fragment) [XVL55323.1]
GH2 (4): PWP88_05410 [XVL56447.1]; PWP88_07495 [XVL56852.1]; PWP88_17545 [XVL55102.1]; PWP88_04560 [XVL56285.1]
GH3 (10): PWP88_07455 [XVL56844.1]; PWP88_04085 [XVL56194.1]; PWP88_07445 [XVL56842.1]; PWP88_02820 [XVL55949.1]; PWP88_08155 [XVL56982.1]; PWP88_16585 [XVL54917.1]; PWP88_18635 [XVL55299.1]; PWP88_10315 [XVL53736.1]; PWP88_04715 (fragment) [XVL57303.1]; PWP88_07460 [XVL56845.1]
GH5 (1): PWP88_18610 [XVL55294.1]
GH13 (4): PWP88_09370 [XVL57320.1]; PWP88_08195 [XVL56989.1]; PWP88_05650 (TreY) [XVL56491.1]; PWP88_14630 [XVL57351.1]
GH20 (3): PWP88_08245 [XVL56999.1]; PWP88_11425 [XVL53949.1]; PWP88_11470 [XVL53958.1]
GH29 (1): PWP88_05405 [XVL56446.1]
GH31 (1): PWP88_11375 (YicI) [XVL53939.1]
GH32+CBM38+CBM38+GH32 (1): PWP88_04450 [XVL57300.1]
GH35 (1): PWP88_11885 [XVL54040.1]
GH38 (3): PWP88_03635 [XVL56107.1]; PWP88_18170 [XVL55211.1]; PWP88_05415 [XVL56448.1]
GH51 (2): PWP88_02145 [XVL55819.1]; PWP88_04685 [XVL56308.1]
GH65 (1): PWP88_00615 [XVL55523.1]
GH78 (5): PWP88_05340 [XVL56433.1]; PWP88_17470 [XVL55087.1]; PWP88_09685 [XVL57272.1]; PWP88_17465 [XVL55086.1]; PWP88_07675 [XVL56887.1]
GH84 (1): PWP88_06665 [XVL56688.1]
GH93+CBM35+CBM13 (1): PWP88_02115 [XVL55814.1]
GH114 (1): PWP88_01980 [XVL55789.1]
GH125 (1): PWP88_18640 [XVL55300.1]
GH127 (1): PWP88_04615 [XVL56295.1]
GH136 (1): PWP88_09660 [XVL57267.1]
GH171 (1): PWP88_05190 [XVL56403.1]
GH184 (1): PWP88_00635 [XVL55527.1]
GHnc (1): PWP88_05330 [XVL56431.1]
GT1 (1): PWP88_05555 [XVL56472.1]
GT2 (15): PWP88_06770 [XVL56709.1]; PWP88_07335 [XVL56821.1]; PWP88_12310 [XVL54119.1]; PWP88_09080 [XVL57160.1]; PWP88_09050 [XVL57154.1]; PWP88_02185 [XVL55826.1]; PWP88_12790 [XVL54211.1]; PWP88_12715 [XVL54196.1]; PWP88_12825 [XVL54218.1]; PWP88_12820 [XVL54217.1]; PWP88_12640 [XVL54183.1]; PWP88_10620 [XVL53794.1]; PWP88_11095 [XVL53885.1]; PWP88_07470 [XVL56847.1]; PWP88_01565 [XVL55707.1]
GT2+GT94 (1): PWP88_09075 [XVL57159.1]
GT4 (11): PWP88_12720 [XVL54197.1]; PWP88_04175 [XVL56211.1]; PWP88_09130 [XVL57170.1]; PWP88_12755 [XVL54204.1]; PWP88_09070 [XVL57158.1]; PWP88_09125 [XVL57169.1]; PWP88_16125 (GlgA) [XVL54832.1]; PWP88_04170 [XVL56210.1]; PWP88_11195 [XVL53903.1]; PWP88_13880 [XVL54422.1]; PWP88_10665 [XVL53803.1]
GT20 (1): PWP88_14110 [XVL54465.1]
GT28 (1): PWP88_17245 [XVL55045.1]
GT39 (1): PWP88_18810 [XVL55331.1]
GT51 (1): PWP88_00540 [XVL55510.1]
GT119 (2): PWP88_17250 (FtsW) [XVL55046.1]; PWP88_06000 [XVL56558.1]
GT121 (1): PWP88_12840 [XVL54221.1]
GTnc (7): PWP88_12760 [XVL54205.1]; PWP88_12750 [XVL54203.1]; PWP88_12685 [XVL54190.1]; PWP88_12855 [XVL54224.1]; PWP88_12765 [XVL54206.1]; PWP88_10685 [XVL53807.1]; PWP88_12740 [XVL54201.1]
CE9 (2): PWP88_11465 [XVL53957.1]; PWP88_07000 [XVL56755.1]
CBM13+CBM13 (1): PWP88_06315 [XVL56619.1]
CBM22+CBM22+GH43+CBM6 (1): PWP88_04655 [XVL56303.1]
CBM32 (1): PWP88_17450 [XVL55084.1]
CBM48+GH13 (4): PWP88_05645 (GlgX) [XVL56490.1]; PWP88_05655 (TreZ) [XVL56492.1]; PWP88_14625 (GlgB) [XVL54562.1]; PWP88_14635 (GlgX) [XVL54563.1]
CBM50 (1): PWP88_17985 [XVL55181.1]
CBM50+CBM50+CBM50+GH184 (1): PWP88_17305 [XVL55056.1]
CBM67+GH78 (1): PWP88_09450 [XVL57227.1]

This is Microbacterium oxydans DR951.